A KEGG organism pathway
Organism: Delftia acidovorans (Prokaryotes > Bacteria > Betaproteobacteria > Delftia)
Derived from the reference map by orthology, which does not show that the pathway is active here.

[Reaction sequence 1]
1. Phosphoenolpyruvate + CO2 => Oxaloacetate. Orthophosphate + Oxaloacetate <=> H2O + Phosphoenolpyruvate + CO2 (R00345, EC 4.1.1.31). Catalysed by phosphoenolpyruvate carboxylase: Daci_2233.
2. Oxaloacetate => (S)-Malate. (S)-Malate + NAD+ <=> Oxaloacetate + NADH + H+ (R00342, EC 1.1.1.37). Catalysed by malate dehydrogenase: Daci_2429.

[Reaction sequence 2 (genes listed for only part of it)]
1. CO2 + D-Ribulose 1,5-bisphosphate => 3-Phospho-D-glycerate. Reaction R00024. No gene is listed for this step.
2. 3-Phospho-D-glycerate => 3-Phospho-D-glyceroyl phosphate. ATP + 3-Phospho-D-glycerate <=> ADP + 3-Phospho-D-glyceroyl phosphate (R01512, EC 2.7.2.3). Catalysed by phosphoglycerate kinase: Daci_0828.
3. 3-Phospho-D-glyceroyl phosphate => D-Glyceraldehyde 3-phosphate. D-Glyceraldehyde 3-phosphate + Orthophosphate + NAD+ <=> 3-Phospho-D-glyceroyl phosphate + NADH + H+ (R01061, EC 1.2.1.12). Catalysed by glyceraldehyde 3-phosphate dehydrogenase (phosphorylating): Daci_0939.
4. D-Glyceraldehyde 3-phosphate <=> Glycerone phosphate (R01015, EC 5.3.1.1). Catalysed by triosephosphate isomerase (TIM): Daci_5182.
5. D-Glyceraldehyde 3-phosphate + Glycerone phosphate => D-Fructose 1,6-bisphosphate. D-Fructose 1,6-bisphosphate <=> Glycerone phosphate + D-Glyceraldehyde 3-phosphate (R01068, EC 4.1.2.13). Catalysed by fructose-bisphosphate aldolase, class II: Daci_0935.
6. D-Fructose 1,6-bisphosphate => D-Fructose 6-phosphate. D-Fructose 1,6-bisphosphate + H2O <=> D-Fructose 6-phosphate + Orthophosphate (R00762, EC 3.1.3.11). Catalysed by fructose-1,6-bisphosphatase I: Daci_3263.
7. D-Fructose 6-phosphate + D-Glyceraldehyde 3-phosphate <=> D-Erythrose 4-phosphate + D-Xylulose 5-phosphate (R01067, EC 2.2.1.1). Catalysed by transketolase: Daci_0727, Daci_0728, Daci_0938.
8. D-Erythrose 4-phosphate + Glycerone phosphate => Sedoheptulose 1,7-bisphosphate. Sedoheptulose 1,7-bisphosphate <=> Glycerone phosphate + D-Erythrose 4-phosphate (R01829, EC 4.1.2.13). Catalysed by fructose-bisphosphate aldolase, class II: Daci_0935.
9. From the product of step 7: D-Erythrose 4-phosphate + D-Fructose 6-phosphate => Sedoheptulose 7-phosphate + D-Glyceraldehyde 3-phosphate. Sedoheptulose 7-phosphate + D-Glyceraldehyde 3-phosphate <=> D-Erythrose 4-phosphate + D-Fructose 6-phosphate (R08575, EC 2.2.1.2). Catalysed by transaldolase: Daci_5675.
10. From the product of step 8: Sedoheptulose 1,7-bisphosphate => Sedoheptulose 7-phosphate. Reaction R01845. No gene is listed for this step.
11. Sedoheptulose 7-phosphate + D-Glyceraldehyde 3-phosphate <=> D-Ribose 5-phosphate + D-Xylulose 5-phosphate (R01641, EC 2.2.1.1). Catalysed by transketolase: Daci_0727, Daci_0728, Daci_0938.
12. D-Ribose 5-phosphate <=> D-Ribulose 5-phosphate (R01056, EC 5.3.1.6). Catalysed by ribose 5-phosphate isomerase A: Daci_3987; ribose 5-phosphate isomerase B: Daci_4584.
13. From the product of step 11: D-Xylulose 5-phosphate => D-Ribulose 5-phosphate. D-Ribulose 5-phosphate <=> D-Xylulose 5-phosphate (R01529, EC 5.1.3.1). Catalysed by ribulose-phosphate 3-epimerase: Daci_0722.
14. D-Ribulose 5-phosphate => D-Ribulose 1,5-bisphosphate. Reaction R01523. No gene is listed for this step.

[Further reactions]
* (S)-Malate <=> Pyruvate + CO2. (S)-Malate + NADP+ <=> Pyruvate + CO2 + NADPH + H+ (R00216, EC 1.1.1.40). Catalysed by malate dehydrogenase (oxaloacetate-decarboxylating)(NADP+): Daci_2106, Daci_6030.

Name of this pathway: Carbon fixation in photosynthetic organisms - Delftia acidovorans
KEGG pathway dac00710
Class: Metabolism > Energy metabolism

[Modules complete in this genome]
* CAM (Crassulacean acid metabolism), dark (M00168)
